Organism: Glaucidium brasilianum. Proteins placed by automatic annotation (unreviewed entries).

Sub-pathway: GDP-L-fucose from GDP-alpha-D-mannose
Step 1 of 2: GDP-mannose 4,6-dehydratase (EC 4.2.1.47). Genes: Gmds (GLABRA_R13351, A0A7L0RQL2)
  GDP-alpha-D-mannose = GDP-4-dehydro-alpha-D-rhamnose + H2O [RHEA:23820]
Step 2 of 2: GDP-L-fucose synthase (EC 1.1.1.271). Genes: Tsta3 (GLABRA_R08049, A0A7L0RT97)
  GDP-beta-L-fucose + NADP(+) = GDP-4-dehydro-alpha-D-rhamnose + NADPH + H(+) [RHEA:18885]

Pathway: GDP-L-fucose biosynthesis via de novo pathway (nucleotide-sugar biosynthesis) in Glaucidium brasilianum.
